Organism: Vibrio cholerae O1 biovar El Tor str. N16961. Proteins placed by automatic annotation (unreviewed entries).

Sub-pathway: 2-oxobutanoate from L-threonine
Step 1 of 1: threonine ammonia-lyase (EC 4.3.1.19). Genes: ilvA (VC_0027, Q9KVW1)
  L-threonine = 2-oxobutanoate + NH4(+) [RHEA:22108]

Sub-pathway: L-isoleucine from 2-oxobutanoate
Step 1 of 4: acetolactate synthase (EC 2.2.1.6). Genes: VC_2483 (Q9KP90), VC_2482 (Q9KP91), VC_0031 (Q9KVV7)
  2 pyruvate + H(+) = (2S)-2-acetolactate + CO2 [RHEA:25249]
Step 4 of 4: branched-chain-amino-acid transaminase (EC 2.6.1.42). Genes: ilvE (VC_0029, Q9KVV9)
  L-leucine + 2-oxoglutarate = 4-methyl-2-oxopentanoate + L-glutamate [RHEA:18321]
  L-valine + 2-oxoglutarate = 3-methyl-2-oxobutanoate + L-glutamate [RHEA:24813]
  L-isoleucine + 2-oxoglutarate = (S)-3-methyl-2-oxopentanoate + L-glutamate [RHEA:24801]

Pathway: L-isoleucine biosynthesis (amino-acid biosynthesis) in Vibrio cholerae O1 biovar El Tor str. N16961.
